Regulon: Araha.1729s0004 targets
Species: Arabidopsis halleri
Database: PlantRegMap
Method: promoter motif matches that lie in conserved elements or pass the FunTFBS conservation filter

Targets with a functional binding site (FunTFBS) (36):
Araha.0138s0020 Araha.0138s0021 Araha.1089s0012 Araha.11551s0022 Araha.13143s0003 Araha.13512s0003 Araha.13660s0015 Araha.1403s0005 Araha.1403s0006 Araha.14758s0012 Araha.1578s0019 Araha.17006s0013 Araha.1893s0005 Araha.2031s0004 Araha.2167s0005 Araha.24007s0001 Araha.2611s0004 Araha.2759s0001 Araha.28810s0001 Araha.28833s0004 Araha.3093s0026 Araha.39738s0002 Araha.4414s0004 Araha.49879s0008 Araha.6841s0003
Araha.7015s0002 Araha.7406s0010 Araha.7505s0007 Araha.8092s0021 Araha.8755s0002 Araha.8830s0009 Araha.9281s0003 Araha.9442s0002 Araha.9570s0002 Araha.9751s0002 Araha.9836s0003

Targets with a motif in a conserved element (92):
Araha.0028s0001, Araha.0299s0006, Araha.0299s0009, Araha.0303s0016, Araha.0361s0004, Araha.0368s0014, Araha.0687s0005, Araha.0689s0018, Araha.0746s0004, Araha.0850s0008, Araha.0981s0001, Araha.10643s0006, Araha.10984s0002, Araha.11024s0004, Araha.11074s0005, Araha.11084s0001, Araha.11355s0009, Araha.1153s0006, Araha.12133s0006, Araha.12478s0004, Araha.12795s0008, Araha.13184s0017, Araha.13525s0005, Araha.13924s0013, Araha.1523s0010,
Araha.15345s0002, Araha.15383s0008, Araha.1578s0013, Araha.1578s0014, Araha.1578s0023, Araha.1578s0024, Araha.15811s0003, Araha.1602s0011, Araha.1729s0007, Araha.1819s0007, Araha.18637s0003, Araha.18703s0002, Araha.18846s0003, Araha.2050s0011, Araha.21010s0007, Araha.21615s0002, Araha.21995s0002, Araha.22514s0004, Araha.22514s0005, Araha.23368s0020, Araha.2549s0005, Araha.25700s0001, Araha.25874s0010, Araha.2597s0027, Araha.26563s0004,
Araha.2687s0007, Araha.27768s0003, Araha.3034s0044, Araha.30893s0009, Araha.3091s0009, Araha.3111s0003, Araha.3111s0011, Araha.3133s0005, Araha.3199s0022, Araha.3327s0001, Araha.3358s0009, Araha.3403s0010, Araha.3403s0011, Araha.3455s0011, Araha.35580s0004, Araha.3644s0008, Araha.3691s0004, Araha.39595s0003, Araha.4425s0018, Araha.4425s0019, Araha.4425s0032, Araha.4706s0009, Araha.5052s0033, Araha.50753s0003, Araha.5787s0002,
Araha.5787s0003, Araha.6174s0032, Araha.6310s0001, Araha.6366s0004, Araha.6616s0011, Araha.6699s0017, Araha.7223s0010, Araha.7513s0013, Araha.7647s0005, Araha.7683s0010, Araha.7802s0020, Araha.8092s0025, Araha.8689s0017, Araha.8818s0007, Araha.9041s0005, Araha.9061s0008, Araha.9764s0010
